Alpha-ribazole biosynthesis in Malikia granosa

Class: Nucleoside biosynthesis. Proteins placed by automatic annotation (unreviewed entries).

Sub-pathway: alpha-ribazole from 5,6-dimethylbenzimidazole
Step 1 of 2: nicotinate-nucleotide--dimethylbenzimidazole phosphoribosyltransferase (EC 2.4.2.21). Genes: cobT (C6P64_06785, A0A2S9K5R8)
  5,6-dimethylbenzimidazole + nicotinate beta-D-ribonucleotide = alpha-ribazole 5'-phosphate + nicotinate + H(+) [RHEA:11196]
